Regulon: 676710036 targets
Species: Sisymbrium irio
Database: PlantRegMap
Method: promoter motif matches that lie in conserved elements or pass the FunTFBS conservation filter

Targets with a functional binding site (FunTFBS) (8):
676748328, 676761128, 676727066, 676783966, 676762660, 676738726, 676746164, 676778868

Targets with a motif in a conserved element (98):
676776486, 676721290, 676750100, 676723342, 676718286, 676764792, 676743472, 676755450, 676779396, 676757674, 676735034, 676791782, 676720816, 676749230, 676752932, 676727232, 676721412, 676772692, 676747076, 676778412, 676726690, 676759146, 676717740, 676791952, 676759470,
676781424, 676782518, 676746666, 676743842, 676790852, 676755800, 676737970, 676759518, 676718998, 676773158, 676709170, 676713312, 676720292, 676778062, 676707864, 676785750, 676727668, 676750626, 676743532, 676782282, 676727940, 676764958, 676712754, 676733098, 676710668,
676734520, 676760006, 676750576, 676739470, 676754782, 676725584, 676746778, 676742778, 676756384, 676746572, 676719468, 676744624, 676786684, 676761362, 676757398, 676726046, 676725988, 676781038, 676732174, 676742350, 676785662, 676753914, 676738462, 676709290, 676715068,
676726048, 676790996, 676784420, 676719904, 676784036, 676765930, 676782616, 676792758, 676749936, 676710796, 676770192, 676747860, 676757652, 676714696, 676708714, 676710112, 676765032, 676732648, 676779374, 676725256, 676759564, 676782670, 676780918
